Protein glycosylation in Microbacterium caowuchunii

Class: Protein modification. Proteins placed by automatic annotation (unreviewed entries).

Other members. Genes: F6B40_13720 (A0A5N0T7C1)
